IMP biosynthesis via salvage pathway in Actinopolyspora mortivallis

Class: Purine metabolism. Proteins placed by automatic annotation (unreviewed entries).

Sub-pathway: IMP from hypoxanthine
Step 1 of 1: hypoxanthine phosphoribosyltransferase (EC 2.4.2.8). Genes: hpt (CEP50_15690, A0A2T0GTH5)
  GMP + diphosphate = guanine + 5-phospho-alpha-D-ribose 1-diphosphate [RHEA:25424]
  IMP + diphosphate = hypoxanthine + 5-phospho-alpha-D-ribose 1-diphosphate [RHEA:17973]
